MapMan bin: Protein biosynthesis > mRNA quality control > Exon Junction complex (EJC) > core components > component CASC3
Species: Lotus japonicus
Database: MapMan bin assignment (PLAZA 5.0)
Identifier: 17.3.1.1.4
Parent bin: Protein biosynthesis > mRNA quality control > Exon Junction complex (EJC) > core components

Genes assigned to this bin (2):
- Lj3g0018219
- Lj3g0021137
